Vitamins and Cofactor Biosynthesis in Nocardiopsis sinuspersici UTMC102
Subsystem of EMBL GEMs Nocardiopsis sinuspersici UTMC102, a genome-scale metabolic model of Nocardiopsis sinuspersici UTMC102. It holds 4 reactions and 4 genes.
The model file names no subsystems; reactions are grouped by the subsystem or pathway that their identifiers have in BiGG, VMH, KEGG or MetaCyc, so a group may be only a fragment of its pathway.

1. Acyl Carrier Protein Synthase, EC 3.6.1.-
   Coenzyme A + H2O => 2 H+ + Pantetheine 4'-phosphate + Adenosine 3',5'-bisphosphate  (cytosol)
   Genes: WP_077692475.1

2. 2C-methyl-D-erythritol 2,4 cyclodiphosphate dehydratase
   2-C-methyl-D-erythritol 2,4-cyclodiphosphate + H+ + Ferredoxin (reduced form 4:2) => 1-hydroxy-2-methyl-2-(E)-butenyl 4-diphosphate + H2O + Ferredoxin (oxidized form 4:2)  (cytosol)
   Genes: WP_077691633.1

3. 5,10-methylenetetrahydrofolate reductase (FADH2), EC 1.7.99.5
   Flavin adenine dinucleotide reduced + H+ + 5,10-Methylenetetrahydrofolate => 5-Methyltetrahydrofolate + Flavin adenine dinucleotide oxidized  (cytosol)
   Genes: WP_077689715.1

4. Phosphopantothenate-cysteine ligase, EC 6.3.2.5
   D-4'-Phosphopantothenate + CTP + L-Cysteine => N-((R)-4-Phosphopantothenoyl)-L-cysteine + CDP + H+ + Phosphate  (cytosol)
   Genes: WP_077691087.1